Organism: Caenorhabditis latens. Proteins placed by automatic annotation (unreviewed entries).

Sub-pathway: alpha-D-mannose 1-phosphate from D-fructose 6-phosphate
Step 1 of 2: mannose-6-phosphate isomerase (EC 5.3.1.8). Genes: FL83_18384 (A0A261AVM3), FL83_09711 (A0A261BZ92)
  D-mannose 6-phosphate = D-fructose 6-phosphate [RHEA:12356]
Step 2 of 2: phosphomannomutase (EC 5.4.2.8). Genes: FL83_20545 (A0A261AAG9)
  alpha-D-mannose 1-phosphate = D-mannose 6-phosphate [RHEA:11140]

Not placed at a step:
Other members. Genes: FL83_09710 (A0A261BZ78)

Pathway: GDP-alpha-D-mannose biosynthesis (nucleotide-sugar biosynthesis) in Caenorhabditis latens.
